Flp/Tad pili in Alkalimarinus coralli SCSIO 12638

Genome GCF_023650495.1 (Gammaproteobacteria); 1 of 12 orthologous groups present.

- TadD, Flp/Tad pilus assembly pilotin TadD, contains TPR repeats (COG5010): MY524_RS03765 (WP_250658628.1, 664 aa)
Not found in this genome: CpaA (COG4960), CpaB (COG3745), CpaC (COG4964), CpaE (COG4963), CpaF (COG4962), Flp (COG3847), RcpB (COG6008), TadB (COG4965), TadC (COG2064), TadE (COG4961), TadF (COG6007)
